Organism: Sphingorhabdus rigui. Proteins placed by automatic annotation (unreviewed entries).

Sub-pathway: L-cysteine from L-serine
Step 2 of 2: cysteine synthase (EC 2.5.1.47). Genes: GGR91_000850 (A0A840AWX9)
  O-acetyl-L-serine + hydrogen sulfide = L-cysteine + acetate [RHEA:14829]

Pathway: L-cysteine biosynthesis (amino-acid biosynthesis) in Sphingorhabdus rigui.
